Organism: Eucalyptus grandis
Source: MapMan bin assignment (PLAZA 5.0)

Genes assigned to this bin (2):
- LOC104440579 (protochlorophyllide reductase)
- LOC104448418 (protochlorophyllide reductase, chloroplastic)

MapMan bin: Coenzyme metabolism > chlorophyll metabolism > chlorophyll biosynthesis > protochlorophyllide oxidoreductase (POR) activities > light-dependent POR
Identifier: 7.13.1.4.1
Parent bin: Coenzyme metabolism > chlorophyll metabolism > chlorophyll biosynthesis > protochlorophyllide oxidoreductase (POR) activities
